fatty acid beta-oxidation I in Pelvetia canaliculata
Subsystem of phaeogem Pelvetia canaliculata, a genome-scale metabolic model of Pelvetia canaliculata. It holds 7 reactions and 44 genes.

1. 2,3,4-saturated fatty acyl-CoA synthetase (ACYLCOASYN-RXN)
   a 2,3,4-saturated fatty acid + CoA + ATP → a 2,3,4-saturated fatty acyl CoA + diphosphate + AMP  (cytosol)
   Genes: (P_canaliculata_contig18708_9422_1) or (P_canaliculata_contig9427_23443_1) or (P_canaliculata_contig2313_11256_1) or (P_canaliculata_contig27165_12594_1) or (P_canaliculata_contig4470_16763_1 and P_canaliculata_contig6_19247_1)

2. acyl CoA dehydrogenase (ACYLCOADEHYDROG-RXN)
   a 2,3,4-saturated fatty acyl CoA + an oxidized electron-transfer flavoprotein + H+ → a (2E)-2-enoyl-CoA + a reduced electron-transfer flavoprotein  (cytosol)
   Genes: (P_canaliculata_contig39099_15581_1) or (P_canaliculata_contig337_14426_1) or (P_canaliculata_contig337_14425_1) or (P_canaliculata_contig22013_10837_1) or (P_canaliculata_contig39099_15582_1) or (P_canaliculata_contig21054_10470_1) or (P_canaliculata_contig11402_1805_1) or (P_canaliculata_contig928_23270_1 and P_canaliculata_contig22013_10837_1) or (P_canaliculata_contig39099_15581_1 and P_canaliculata_contig39099_15582_1) or (P_canaliculata_contig337_14425_1 and P_canaliculata_contig337_14426_1) or (P_canaliculata_contig468_17142_1)

3. Acetylene-allene isomerase (ENOYL-COA-DELTA-ISOM-RXN)
   a (3Z)-alk-3-enoyl-CoA ⇌ a (2E)-2-enoyl-CoA  (cytosol)
   Genes: (P_canaliculata_contig9349_23355_1) or (P_canaliculata_contig1880_9472_1) or (P_canaliculata_contig36_14932_1) or (P_canaliculata_contig19797_9925_1) or (P_canaliculata_contig5434_18383_1)

4. (3S)-3-hydroxyacyl-CoA hydro-lyase (ENOYL-COA-HYDRAT-RXN)
   a (2E)-2-enoyl-CoA + H2O → a 2,3,4-saturated (3S)-3-hydroxyacyl-CoA  (cytosol)
   Genes: (P_canaliculata_contig5434_18383_1) or (P_canaliculata_contig9349_23355_1) or (P_canaliculata_contig3201_14013_1) or (P_canaliculata_contig19797_9925_1) or (P_canaliculata_contig5745_18824_1) or (P_canaliculata_contig9966_24081_1) or (P_canaliculata_contig12_2584_1) or (P_canaliculata_contig8_21691_1) or (P_canaliculata_contig116194_2095_1) or (P_canaliculata_contig80_21722_1) or (P_canaliculata_contig82126_21972_1) or (P_canaliculata_contig128709_3720_1)

5. 3-hydroxyacyl-CoA dehydrogenase (OHACYL-COA-DEHYDROG-RXN)
   a 2,3,4-saturated (3S)-3-hydroxyacyl-CoA + NAD+ → a 2,3,4-saturated 3-oxoacyl-CoA + NADH + H+  (cytosol)
   Genes: (P_canaliculata_contig15545_6922_1) or (P_canaliculata_contig5434_18383_1) or (P_canaliculata_contig8_21691_1) or (P_canaliculata_contig6412_19792_1) or (P_canaliculata_contig5205_18058_1) or (P_canaliculata_contig18765_9442_1) or (P_canaliculata_contig3383_14464_1) or (P_canaliculata_contig19797_9925_1) or (P_canaliculata_contig5745_18824_1) or (P_canaliculata_contig2751_12724_1) or (P_canaliculata_contig42727_16341_1) or (P_canaliculata_contig212_10535_1 and P_canaliculata_contig3982_15697_1) or (P_canaliculata_contig203_10183_1)

6. acetyl-CoA C-acyltransferase (KETOACYLCOATHIOL-RXN)
   a 2,3,4-saturated 3-oxoacyl-CoA + CoA → a 2,3,4-saturated fatty acyl CoA + acetyl-CoA  (cytosol)
   Genes: (P_canaliculata_contig5434_18383_1) or (P_canaliculata_contig3065_13676_1) or (P_canaliculata_contig487_17462_1 and P_canaliculata_contig357_14864_1) or (P_canaliculata_contig18765_9442_1) or (P_canaliculata_contig4_15759_1) or (P_canaliculata_contig18452_9314_1)

7. 3-hydroxybutyryl-CoA epimerase (OHBUTYRYL-COA-EPIM-RXN)
   a 2,3,4-saturated (3R)-3-hydroxyacyl-CoA ⇌ a 2,3,4-saturated (3S)-3-hydroxyacyl-CoA  (cytosol)
   Genes: (P_canaliculata_contig5434_18383_1) or (P_canaliculata_contig8_21691_1)